Glycolysis/gluconeogenesis in Bacillus subtilis ERR2221132
Subsystem of AGORA2 Bacillus subtilis ERR2221132, a genome-scale metabolic model of Bacillus subtilis ERR2221132, version 2.01. It holds 34 reactions and 38 genes.

1. 6-phospho-beta-glucosidase, EC 3.2.1.86
   H2O + Salicin 6-phosphate → 2-(Hydroxymethyl)phenol + D-Glucose 6-phosphate  (cytosol)
   Genes: ERR2221132.contigs.RAST.CDS.468 or ERR2221132.contigs.RAST.CDS.2395 or ERR2221132.contigs.RAST.CDS.2320

2. alpha-D-Glucose 6-phosphate ketol-isomerase, EC 5.3.1.9
   D-Glucose 6-phosphate ⇌ beta-D-glucose 6-phosphate  (cytosol)
   Genes: ERR2221132.contigs.RAST.CDS.4146

3. beta-D-Glucose 6-phosphate ketol-isomerase, EC 5.3.1.9
   beta-D-glucose 6-phosphate ⇌ D-Fructose 6-phosphate  (cytosol)
   Genes: ERR2221132.contigs.RAST.CDS.4146

4. Phosphofructokinase, EC 2.7.1.11
   ATP + D-Fructose 6-phosphate → ADP + D-Fructose 1,6-bisphosphate + H+  (cytosol)
   Genes: ERR2221132.contigs.RAST.CDS.3546

5. Fructose-Bisphosphate Aldolase, EC 4.1.2.13
   D-Fructose 1,6-bisphosphate ⇌ Dihydroxyacetone phosphate + Glyceraldehyde 3-phosphate  (cytosol)
   Genes: ERR2221132.contigs.RAST.CDS.2559

6. Triose-Phosphate Isomerase, EC 5.3.1.1
   Dihydroxyacetone phosphate ⇌ Glyceraldehyde 3-phosphate  (cytosol)
   Genes: ERR2221132.contigs.RAST.CDS.2273 or ERR2221132.contigs.RAST.CDS.3866

7. Glyceraldehyde-3-Phosphate Dehydrogenase, EC 1.2.1.12, 1.2.1.59
   Glyceraldehyde 3-phosphate + NAD+ + phosphate ⇌ 3-Phospho-D-glyceroyl phosphate + H+ + NADH  (cytosol)
   Genes: ERR2221132.contigs.RAST.CDS.3863

8. Acylphosphatase, EC 3.6.1.7
   3-Phospho-D-glyceroyl phosphate + H2O → 3-Phospho-D-glycerate + H+ + phosphate  (cytosol)
   Genes: ERR2221132.contigs.RAST.CDS.1331

9. Phosphoglycerate Kinase, EC 2.7.2.3
   3-Phospho-D-glycerate + ATP ⇌ 3-Phospho-D-glyceroyl phosphate + ADP  (cytosol)
   Genes: ERR2221132.contigs.RAST.CDS.3865

10. D-Glyceraldehyde-3-phosphate:NADP+ oxidoreductase(phosphorylating), EC 1.2.1.13, 1.2.1.59
   Glyceraldehyde 3-phosphate + NADP+ + phosphate ⇌ 3-Phospho-D-glyceroyl phosphate + H+ + NADPH  (cytosol)
   Genes: ERR2221132.contigs.RAST.CDS.3527

11. Phosphoglycerate Mutase, EC 5.4.2.1, 5.4.2.11, 5.4.2.12
   D-Glycerate 2-phosphate ⇌ 3-Phospho-D-glycerate  (cytosol)
   Genes: ERR2221132.contigs.RAST.CDS.3867

12. Fructose-Bisphosphatase, EC 3.1.3.11
   D-Fructose 1,6-bisphosphate + H2O → D-Fructose 6-phosphate + phosphate  (cytosol)
   Genes: ERR2221132.contigs.RAST.CDS.2562 or ERR2221132.contigs.RAST.CDS.2224

13. Glucose-6-Phosphate Isomerase, EC 5.3.1.9
   D-Glucose 6-phosphate ⇌ D-Fructose 6-phosphate  (cytosol)
   Genes: ERR2221132.contigs.RAST.CDS.4146

14. phosphoglucomutase, EC 5.4.2.2
   beta D-Glucose 1-phosphate ⇌ beta-D-glucose 6-phosphate  (cytosol)
   Genes: ERR2221132.contigs.RAST.CDS.3798

15. Phosphoglucomutase, EC 5.4.2.2, 5.4.2.5, 5.4.2.8
   D-Glucose 1-phosphate ⇌ D-Glucose 6-phosphate  (cytosol)
   Genes: ERR2221132.contigs.RAST.CDS.1164

16. Salicin 6 phosphate glucohydrolase, EC 3.2.1.86
   H2O + Salicin 6-phosphate → 2-(Hydroxymethyl)phenol + beta-D-glucose 6-phosphate  (cytosol)
   Genes: ERR2221132.contigs.RAST.CDS.2320 or ERR2221132.contigs.RAST.CDS.2395 or ERR2221132.contigs.RAST.CDS.468

17. Arbutin 6-phosphate glucohydrolase, EC 3.2.1.86
   Arbutin 6-phosphate + H2O → D-Glucose 6-phosphate + Hydroquinone  (cytosol)
   Genes: ERR2221132.contigs.RAST.CDS.468 or ERR2221132.contigs.RAST.CDS.2395 or ERR2221132.contigs.RAST.CDS.2320

18. Arbutin 6-phosphate glucohydrolase, EC 3.2.1.86
   Arbutin 6-phosphate + H2O → beta-D-glucose 6-phosphate + Hydroquinone  (cytosol)
   Genes: ERR2221132.contigs.RAST.CDS.468 or ERR2221132.contigs.RAST.CDS.2395 or ERR2221132.contigs.RAST.CDS.2320

19. alcohol dehydrogenase (ethanol), EC 1.1.1.1, 1.1.1.71
   Ethanol + NAD+ ⇌ Acetaldehyde + H+ + NADH  (cytosol)
   Genes: ERR2221132.contigs.RAST.CDS.301 or ERR2221132.contigs.RAST.CDS.3315

20. Aldehyde Dehydrogenase (Acetaldehyde, NAD), EC 1.2.1.3, 1.2.1.5
   Acetaldehyde + H2O + NAD+ → Acetate + 2 H+ + NADH  (cytosol)
   Genes: ERR2221132.contigs.RAST.CDS.2468 or ERR2221132.contigs.RAST.CDS.1358 or ERR2221132.contigs.RAST.CDS.2252 or ERR2221132.contigs.RAST.CDS.2729 or ERR2221132.contigs.RAST.CDS.2366

21. Acetyl Coenzyme A Synthetase, EC 6.2.1.1
   Acetate + ATP + CoA → Acetyl-CoA + AMP + Diphosphate  (cytosol)
   Genes: ERR2221132.contigs.RAST.CDS.3602

22. pyruvate dehydrogenase (dihydrolipoamide) reversible, EC 2.3.1.12
   S-Acetyldihydrolipoamide + CoA ⇌ Acetyl-CoA + dihydrolipoamide  (cytosol)
   Genes: ERR2221132.contigs.RAST.CDS.1814 or ERR2221132.contigs.RAST.CDS.1287

23. pyruvate dehydrogenase (dihydrolipoamide dehydrogenase), EC 1.8.1.4
   dihydrolipoamide + NAD+ → H+ + lipoamide + NADH  (cytosol)
   Genes: ERR2221132.contigs.RAST.CDS.3040 or ERR2221132.contigs.RAST.CDS.1815 or ERR2221132.contigs.RAST.CDS.1286

24. aldehyde dehydrogenase D glyceraldehyde NAD
   D-Glyceraldehyde + H2O + NAD+ → D-glycerate + 2 H+ + NADH  (cytosol)
   Genes: ERR2221132.contigs.RAST.CDS.2729 or ERR2221132.contigs.RAST.CDS.2366 or ERR2221132.contigs.RAST.CDS.2252 or ERR2221132.contigs.RAST.CDS.1358 or ERR2221132.contigs.RAST.CDS.2468

25. 6-phospho-beta-glucosidase, EC 3.2.1.86
   6-Phospho-beta-D-glucosyl-(1,4)-D-glucose + H2O → D-Glucose 6-phosphate + D-glucose  (cytosol)
   Genes: ERR2221132.contigs.RAST.CDS.2395 or ERR2221132.contigs.RAST.CDS.468 or ERR2221132.contigs.RAST.CDS.2320

26. Hexokinase (D-Glucose:ATP), EC 2.7.1.1, 2.7.1.2
   ATP + D-glucose → ADP + D-Glucose 6-phosphate + H+  (cytosol)
   Genes: ERR2221132.contigs.RAST.CDS.3125

27. Enolase, EC 4.2.1.11
   D-Glycerate 2-phosphate ⇌ H2O + Phosphoenolpyruvate  (cytosol)
   Genes: ERR2221132.contigs.RAST.CDS.3868

28. Pyruvate Kinase, EC 2.7.1.40
   ADP + H+ + Phosphoenolpyruvate → ATP + Pyruvate  (cytosol)
   Genes: ERR2221132.contigs.RAST.CDS.3545

29. L-Lactate Dehydrogenase, EC 1.1.1.27
   L-lactate + NAD+ ⇌ H+ + NADH + Pyruvate  (cytosol)
   Genes: ERR2221132.contigs.RAST.CDS.506

30. phosphoenolpyruvate synthase, EC 2.7.9.2
   ATP + H2O + Pyruvate → AMP + 2 H+ + Phosphoenolpyruvate + phosphate  (cytosol)
   Genes: ERR2221132.contigs.RAST.CDS.343

31. fructose-1-phosphate kinase, EC 2.7.1.56
   ATP + D-Fructose 1-phosphate → ADP + D-Fructose 1,6-bisphosphate + H+  (cytosol)
   Genes: unknown gene and ERR2221132.contigs.RAST.CDS.1791

32. glucose-1-phosphate adenylyltransferase, EC 2.7.7.27
   ATP + D-Glucose 1-phosphate + H+ → ADP alpha-D-glucoside(2-) + Diphosphate  (cytosol)
   Genes: ERR2221132.contigs.RAST.CDS.3733 and ERR2221132.contigs.RAST.CDS.3734

33. ATPD-glucose 6-phosphotransferase, EC 2.7.1.1
   ATP + beta D-glucose → ADP + beta-D-glucose 6-phosphate + H+  (cytosol)
   Genes: ERR2221132.contigs.RAST.CDS.3125

34. Phosphofructokinase, EC 2.7.1.11
   ATP + D-Tagatose 6-phosphate → ADP + H+ + D-Tagatose 1,6-biphosphate  (cytosol)
   Genes: (unknown gene and ERR2221132.contigs.RAST.CDS.1791) or ERR2221132.contigs.RAST.CDS.3546

Genes: ERR2221132.contigs.RAST.CDS.468, ERR2221132.contigs.RAST.CDS.2395, ERR2221132.contigs.RAST.CDS.2320, ERR2221132.contigs.RAST.CDS.3602, ERR2221132.contigs.RAST.CDS.1331, ERR2221132.contigs.RAST.CDS.301, ERR2221132.contigs.RAST.CDS.3315, ERR2221132.contigs.RAST.CDS.2468, ERR2221132.contigs.RAST.CDS.1358, ERR2221132.contigs.RAST.CDS.2252, ERR2221132.contigs.RAST.CDS.2729, ERR2221132.contigs.RAST.CDS.2366, ERR2221132.contigs.RAST.CDS.3868, ERR2221132.contigs.RAST.CDS.2559, ERR2221132.contigs.RAST.CDS.2562, ERR2221132.contigs.RAST.CDS.2224, ERR2221132.contigs.RAST.CDS.1791, ERR2221132.contigs.RAST.CDS.4146, ERR2221132.contigs.RAST.CDS.3863, ERR2221132.contigs.RAST.CDS.3527, ERR2221132.contigs.RAST.CDS.3733, ERR2221132.contigs.RAST.CDS.3734, ERR2221132.contigs.RAST.CDS.3125, ERR2221132.contigs.RAST.CDS.506, ERR2221132.contigs.RAST.CDS.1814, ERR2221132.contigs.RAST.CDS.1287, ERR2221132.contigs.RAST.CDS.3040, ERR2221132.contigs.RAST.CDS.1815, ERR2221132.contigs.RAST.CDS.1286, ERR2221132.contigs.RAST.CDS.3546, ERR2221132.contigs.RAST.CDS.3865, ERR2221132.contigs.RAST.CDS.3867, ERR2221132.contigs.RAST.CDS.1164, ERR2221132.contigs.RAST.CDS.3798, ERR2221132.contigs.RAST.CDS.343, ERR2221132.contigs.RAST.CDS.3545, ERR2221132.contigs.RAST.CDS.2273, ERR2221132.contigs.RAST.CDS.3866